Streptomyces sp. RLB1-9

Carbohydrate-active enzymes of this genome, by CAZy family (locus or protein name [GenBank protein]).
Taxonomy ID: 2594454
Lineage: cellular organisms; Bacteria; Bacillati; Actinomycetota; Actinomycetes; Kitasatosporales; Streptomycetaceae; Streptomyces; unclassified Streptomyces
Glycoside Hydrolases (GH) in 230 proteins; GlycosylTransferases (GT) in 84 proteins; Polysaccharide Lyases (PL) in 16 proteins; Carbohydrate Esterases (CE) in 22 proteins; Auxiliary Activitys (AA) in 3 proteins; Carbohydrate-Binding Modules (CBM) in 101 proteins

GH1
  FNV58_03185 [QDN95243.1]
  FNV58_23565 [QDN98589.1]
  FNV58_05265 [QDN95569.1]
  FNV58_21895 [QDO04299.1]
  FNV58_48405 [QDO02738.1]
GH2
  FNV58_49360 [QDO02876.1]
  FNV58_10840 [QDN96409.1]
  FNV58_44815 [QDO02130.1]
  FNV58_04765 [QDN95490.1]
  FNV58_46550 [QDO02420.1]
  FNV58_03205 (UidA) [QDN95246.1]
  FNV58_03200 [QDN95245.1]
  FNV58_41200 [QDO01566.1]
GH3
  FNV58_21020 [QDN98171.1]
  FNV58_36130 [QDO00681.1]
  FNV58_52165 [QDO03327.1]
  FNV58_30750 (fragment) [QDN99759.1]
  FNV58_33415 [QDO00220.1]
  FNV58_23310 [QDN98544.1]
  FNV58_14045 [QDN96965.1]
GH3+CBM6
  FNV58_05255 [QDN95567.1]
  FNV58_38865 [QDO01164.1]
  FNV58_24480 [QDN98737.1]
GH4
  FNV58_22820 [QDN98463.1]
  FNV58_44845 [QDO02135.1]
GH5
  FNV58_49610 [QDO02919.1]
  FNV58_51735 [QDO03264.1]
  FNV58_46630 [QDO02433.1]
GH5+CBM46
  FNV58_05225 [QDN95561.1]
GH6
  FNV58_14980 [QDO04167.1]
  FNV58_05015 [QDN95525.1]
  FNV58_23800 [QDN98625.1]
GH9
  FNV58_46850 [QDO02473.1]
GH10+CBM2
  FNV58_33425 [QDO00221.1]
GH10+GH62
  FNV58_05010 [QDN95524.1]
GH11+CBM2
  FNV58_35360 [QDO04596.1]
GH12
  FNV58_38900 [QDO01170.1]
  FNV58_38920 [QDO01174.1]
  FNV58_05235 [QDN95563.1]
GH13
  FNV58_45005 [QDO02162.1]
  FNV58_11780 [QDN96572.1]
  FNV58_07195 [QDN95892.1]
  FNV58_37245 (TreS) [QDO00871.1]
  FNV58_07200 (TreS) [QDN95893.1]
  FNV58_19870 [QDO04254.1]
  FNV58_04665 [QDN95474.1]
  FNV58_40790 (TreY) [QDO01492.1]
  FNV58_19890 [QDN97979.1]
  FNV58_37250 [QDO00872.1]
  FNV58_18060 [QDN97656.1]
GH13+CBM20+CBM20
  FNV58_19865 [QDN97975.1]
GH13+CBM41+CBM41+CBM48+GH13
  FNV58_19860 (PulA) [QDO04253.1]
GH15
  FNV58_17045 [QDO04206.1]
  FNV58_12400 [QDN96682.1]
  FNV58_30085 [QDN99659.1]
  FNV58_55135 [QDO03762.1]
  FNV58_09520 [QDN96219.1]
  FNV58_17390 [QDN97537.1]
GH16
  FNV58_07375 (fragment) [QDN95914.1]
GH16+CBM13
  FNV58_03535 [QDN95288.1]
GH16+CBM6
  FNV58_44765 [QDO02120.1]
  FNV58_51575 [QDO03240.1]
GH18
  FNV58_14875 [QDN97106.1]
  FNV58_21710 [QDN98284.1]
  FNV58_32370 [QDO00040.1]
  FNV58_30020 [QDN99646.1]
GH18+CBM5
  FNV58_05480 [QDN95605.1]
GH20
  FNV58_23475 [QDN98574.1]
  FNV58_24350 (fragment) [QDO04349.1]
  FNV58_34085 [QDO04568.1]
  FNV58_05365 [QDN95586.1]
GH23
  FNV58_27780 [QDN99286.1]
GH25
  FNV58_37400 [QDO04632.1]
  FNV58_17475 [QDN97552.1]
  FNV58_36385 [QDO00724.1]
GH26
  FNV58_33250 [QDO00192.1]
GH27
  FNV58_04600 [QDN95462.1]
GH27+CBM13
  FNV58_50710 [QDO03101.1]
  FNV58_05000 [QDN95523.1]
GH27+CBM35
  FNV58_08645 [QDN96092.1]
GH27+CBM35+CBM13
  FNV58_10860 [QDN96413.1]
GH27+CBM51
  FNV58_12520 [QDO04124.1]
GH28+GH29+CBM32+GH27+GH18
  FNV58_43755 [QDO04757.1]
GH29
  FNV58_46605 [QDO02429.1]
  FNV58_12030 [QDN96618.1]
  FNV58_46595 [QDO02428.1]
GH29+CBM13
  FNV58_05200 [QDN95556.1]
GH29+CBM32+CBM13
  FNV58_05275 [QDN95571.1]
GH30
  FNV58_42975 [QDO04734.1]
GH30+CBM13
  FNV58_37975 [QDO01007.1]
  FNV58_50900 [QDO03132.1]
GH31
  FNV58_05270 (YicI) [QDN95570.1]
  FNV58_14640 [QDN97063.1]
  FNV58_24470 (YicI) [QDN98735.1]
  FNV58_38910 [QDO01172.1]
GH32
  FNV58_42575 [QDO01773.1]
GH32+CBM38
  FNV58_42550 [QDO01769.1]
GH32+CBM38+CBM38+GH32
  FNV58_48855 [QDO02802.1]
GH33
  FNV58_21865 [QDN98310.1]
  FNV58_20050 [QDN98009.1]
  FNV58_43795 [QDO01967.1]
GH35
  FNV58_21230 [QDN98209.1]
  FNV58_18705 [QDN97769.1]
  FNV58_14055 [QDN96967.1]
GH35+CBM51
  FNV58_42455 [QDO01755.1]
GH36
  FNV58_04580 [QDN95458.1]
  FNV58_45725 [QDO02285.1]
  FNV58_21530 [QDN98258.1]
  FNV58_05215 [QDN95559.1]
  FNV58_08670 [QDN96096.1]
GH38
  FNV58_04760 [QDO03966.1]
  FNV58_44850 [QDO02136.1]
  FNV58_46640 [QDO02435.1]
GH39
  FNV58_16720 [QDN97421.1]
GH39+CBM13
  FNV58_53200 [QDO03482.1]
GH39+CBM35+CBM35+CBM35
  FNV58_12625 [QDN96723.1]
  FNV58_53205 [QDO03483.1]
GH39+CBMnc
  FNV58_05965 [QDN95687.1]
GH42
  FNV58_50905 [QDO03133.1]
  FNV58_38890 [QDO01168.1]
  FNV58_11970 [QDN96606.1]
  FNV58_47270 [QDO02544.1]
  FNV58_05260 [QDN95568.1]
GH43
  FNV58_21240 [QDN98211.1]
  FNV58_48090 (fragment) [QDO04833.1]
GH43+CBM13
  FNV58_41070 [QDO01544.1]
GH43+CBM42
  FNV58_46895 [QDO02479.1]
  FNV58_46900 [QDO02480.1]
GH43+CBM91
  FNV58_05220 [QDN95560.1]
  FNV58_17735 [QDN97600.1]
  FNV58_03220 [QDN95248.1]
GH43+CBMnc
  FNV58_05115 [QDN95542.1]
GH43+GH43
  FNV58_17680 [QDN97591.1]
GH46
  FNV58_18810 [QDN97789.1]
  FNV58_41860 [QDO04711.1]
GH51
  FNV58_15790 [QDN97259.1]
  FNV58_21235 [QDN98210.1]
GH54+CBM42
  FNV58_20425 [QDO04266.1]
GH55
  FNV58_08630 [QDN96089.1]
GH63
  FNV58_53230 [QDO03488.1]
GH64
  FNV58_10195 [QDN96312.1]
GH65
  FNV58_51270 [QDO03194.1]
GH74+CBM2
  FNV58_43670 [QDO01946.1]
GH75
  FNV58_11675 [QDN96552.1]
  FNV58_43715 [QDO01954.1]
GH76
  FNV58_50705 [QDO03100.1]
  FNV58_05390 [QDN95591.1]
  FNV58_50715 [QDO03102.1]
GH77
  FNV58_22735 (MalQ) [QDN98447.1]
GH78
  FNV58_03270 [QDN95258.1]
  FNV58_05385 [QDN95590.1]
GH78+CBM67+CBM67
  FNV58_50605 [QDO03082.1]
GH85
  FNV58_46635 [QDO02434.1]
GH87+CBM32+CBM32
  FNV58_46060 [QDO02337.1]
GH92
  FNV58_40225 [QDO01399.1]
  FNV58_50450 [QDO03053.1]
  FNV58_04260 [QDN95401.1]
  FNV58_12210 (fragment) [QDN96651.1]
  FNV58_47705 [QDO02617.1]
GH93+CBM13
  FNV58_47275 [QDO04823.1]
GH93+CBM13+CBM13
  FNV58_52155 [QDO03325.1]
GH95
  FNV58_38895 [QDO01169.1]
  FNV58_41320 [QDO01584.1]
  FNV58_08640 [QDN96091.1]
GH95+CBM13
  FNV58_05125 [QDO03973.1]
GH97
  FNV58_37890 [QDO00991.1]
GH105
  FNV58_50400 [QDO03043.1]
  FNV58_43745 [QDO01958.1]
GH114
  FNV58_49315 [QDO02868.1]
GH115
  FNV58_33020 [QDO00149.1]
GH125
  FNV58_50680 [QDO03097.1]
GH127
  FNV58_05945 [QDN95684.1]
GH141
  FNV58_40890 [QDO01511.1]
GH146
  FNV58_46905 [QDO02481.1]
GH154
  FNV58_41085 [QDO01547.1]
GH171
  FNV58_16520 [QDN97385.1]
  FNV58_04285 [QDN95406.1]
GH176
  FNV58_21655 [QDN98273.1]
  FNV58_39665 [QDO04665.1]
GH178
  FNV58_20495 [QDN98081.1]
GH184
  FNV58_35595 [QDO00585.1]
  FNV58_53455 [QDO03524.1]
  FNV58_00600 [QDN94859.1]
GHnc
  FNV58_20230 [QDO04260.1]
  FNV58_17215 [QDN97505.1]
  FNV58_04660 [QDN95473.1]
  FNV58_07450 [QDO04018.1]
  FNV58_50955 [QDO03140.1]
  FNV58_16915 [QDN97458.1]
  FNV58_20580 [QDN98097.1]
  FNV58_35195 [QDO00513.1]
  FNV58_35810 [QDO00624.1]
  FNV58_18585 [QDN97749.1]
GHnc+CBM50
  FNV58_25300 [QDN98865.1]
  FNV58_16920 [QDN97459.1]
  FNV58_25305 [QDN98866.1]
  FNV58_46525 [QDO02417.1]
GT1
  FNV58_07835 [QDN95986.1]
  FNV58_41445 [QDO01604.1]
  FNV58_40840 (MgT) [QDO01502.1]
  FNV58_54950 [QDO03738.1]
GT2
  FNV58_24675 [QDN98766.1]
  FNV58_34165 [QDO00339.1]
  FNV58_08045 [QDN96014.1]
  FNV58_52320 [QDO04932.1]
  FNV58_33245 [QDO00191.1]
  FNV58_24935 [QDN98808.1]
  FNV58_22275 [QDN98369.1]
  FNV58_14835 [QDN97098.1]
  FNV58_24580 [QDN98753.1]
  FNV58_12075 [QDN96627.1]
  FNV58_34865 [QDO00457.1]
  FNV58_22980 [QDN98489.1]
  FNV58_24570 [QDN98751.1]
  FNV58_34855 [QDO00455.1]
  FNV58_43005 [QDO01837.1]
  FNV58_40610 [QDO01464.1]
  FNV58_34940 [QDO00470.1]
  FNV58_22270 [QDN98368.1]
  FNV58_22965 [QDN98486.1]
  FNV58_29940 [QDO04473.1]
  FNV58_23790 [QDN98623.1]
  FNV58_28345 [QDN99372.1]
  FNV58_33265 [QDO00194.1]
  FNV58_24615 [QDO04358.1]
  FNV58_24575 [QDN98752.1]
  FNV58_00240 [QDN94791.1]
  FNV58_09870 [QDN96269.1]
  FNV58_16700 [QDN97418.1]
GT4
  FNV58_35795 [QDO00622.1]
  FNV58_14780 [QDN97087.1]
  FNV58_34985 [QDO00477.1]
  FNV58_43080 [QDO01851.1]
  FNV58_44620 [QDO04776.1]
  FNV58_24670 [QDO04360.1]
  FNV58_22265 [QDN98367.1]
  FNV58_17060 [QDN97481.1]
  FNV58_27390 (MshA) [QDN99220.1]
  FNV58_23005 [QDN98493.1]
  FNV58_46540 (GlgA) [QDO02418.1]
  FNV58_09885 [QDN96271.1]
  FNV58_14775 [QDN97086.1]
  FNV58_21280 [QDN98218.1]
  FNV58_15400 [QDN97197.1]
  FNV58_44360 [QDO04770.1]
  FNV58_43040 [QDO01843.1]
  FNV58_19420 [QDN97895.1]
  FNV58_22985 (fragment) [QDN98490.1]
GT20
  FNV58_27090 [QDN99171.1]
GT26
  FNV58_23010 [QDO04328.1]
GT28
  FNV58_32115 [QDO04519.1]
  FNV58_19150 (MurG) [QDN97848.1]
  FNV58_02635 [QDN95176.1]
GT35
  FNV58_37260 [QDO00874.1]
GT39
  FNV58_25660 [QDN98930.1]
GT51
  FNV58_28900 [QDN99463.1]
  FNV58_20855 [QDN98141.1]
  FNV58_24045 [QDN98662.1]
  FNV58_35245 [QDO00521.1]
  FNV58_30160 [QDN99672.1]
  FNV58_30935 [QDN99787.1]
  FNV58_29745 (fragment) [QDO04467.1]
GT81
  FNV58_27085 [QDN99170.1]
GT87
  FNV58_11905 [QDN96594.1]
  FNV58_20630 [QDN98104.1]
  FNV58_26950 (fragment) [QDO04410.1]
  FNV58_22180 (fragment) [QDO04307.1]
GT119
  FNV58_19155 (FtsW) [QDN97849.1]
  FNV58_48590 (RodA) [QDO02767.1]
  FNV58_22415 (RodA) [QDN98394.1]
  FNV58_29160 [QDN99506.1]
  FNV58_53450 [QDO03523.1]
  FNV58_36475 [QDO00740.1]
GTnc
  FNV58_34490 [QDO04578.1]
  FNV58_31340 [QDN99862.1]
  FNV58_16705 [QDN97419.1]
  FNV58_24870 [QDN98796.1]
  FNV58_45645 [QDO02271.1]
  FNV58_16860 [QDN97448.1]
PL1
  FNV58_29620 [QDN99587.1]
  FNV58_49825 [QDO02956.1]
  FNV58_17720 [QDN97598.1]
PL3
  FNV58_49830 [QDO02957.1]
  FNV58_17670 [QDN97589.1]
PL4
  FNV58_41075 [QDO01545.1]
PL9
  FNV58_53120 [QDO03467.1]
  FNV58_17705 [QDN97595.1]
  FNV58_17675 [QDN97590.1]
PL11
  FNV58_45735 (fragment) [QDO04795.1]
  FNV58_43665 [QDO01945.1]
PL12
  FNV58_43055 [QDO01846.1]
PL26
  FNV58_15470 [QDN97207.1]
PL38
  FNV58_14970 [QDN97124.1]
PL42
  FNV58_48315 [QDO02725.1]
PLnc
  FNV58_27380 [QDN99218.1]
CE1
  FNV58_21455 [QDN98247.1]
CE4
  FNV58_41425 [QDO04696.1]
  FNV58_46740 [QDO02454.1]
  FNV58_32120 [QDN99996.1]
  FNV58_30130 [QDN99667.1]
  FNV58_05850 [QDN95666.1]
CE4+CBM2
  FNV58_35365 [QDO00541.1]
CE4+GT2
  FNV58_24435 [QDN98729.1]
  FNV58_32380 [QDO00042.1]
CE7
  FNV58_11750 [QDN96566.1]
CE8
  FNV58_17715 [QDN97597.1]
  FNV58_17710 [QDN97596.1]
CE9
  FNV58_27115 (NagA) [QDN99176.1]
CE12
  FNV58_41080 [QDO01546.1]
  FNV58_17725 [QDO04216.1]
CE14
  FNV58_42660 [QDO01786.1]
  FNV58_34825 (McA) [QDO00449.1]
  FNV58_35530 (MshB) [QDO00573.1]
  FNV58_02725 [QDN95187.1]
CEnc+CBM13
  FNV58_05210 [QDN95558.1]
  FNV58_04995 [QDN95522.1]
AA10
  FNV58_40700 [QDO01478.1]
  FNV58_23770 [QDN98620.1]
  FNV58_16760 [QDN97429.1]
CBM2
  FNV58_41240 [QDO01573.1]
CBM2+GH18
  FNV58_36890 [QDO00807.1]
  FNV58_23575 [QDN98590.1]
CBM2+GH48
  FNV58_43675 [QDO01947.1]
CBM2+GH5
  FNV58_43680 [QDO01948.1]
CBM2+GH6
  FNV58_43685 [QDO01949.1]
CBM3+GHnc
  FNV58_05375 [QDN95588.1]
CBM6
  FNV58_43920 [QDO01989.1]
CBM11+GH3
  FNV58_37980 [QDO01008.1]
CBM12+GH19
  FNV58_10690 [QDN96386.1]
CBM13
  FNV58_08735 (fragment) [QDN96106.1]
  FNV58_50405 [QDO03044.1]
  FNV58_51760 [QDO04910.1]
CBM13+CE2
  FNV58_05205 [QDN95557.1]
CBM13+GH18
  FNV58_50415 [QDO03046.1]
CBM13+GH55
  FNV58_50410 [QDO03045.1]
CBM13+GH62
  FNV58_05110 [QDO03972.1]
CBM16+GH18
  FNV58_44855 [QDO04780.1]
  FNV58_38835 [QDO01158.1]
  FNV58_35080 [QDO00492.1]
CBM32
  FNV58_46055 (fragment) [QDO02336.1]
  FNV58_46065 [QDO02338.1]
CBM32+CBM32+CBM32+GH2
  FNV58_23970 [QDN98652.1]
CBM32+CBM32+CBM32+GH87
  FNV58_09600 [QDN96232.1]
CBM32+GH29+CBM13
  FNV58_05120 [QDN95543.1]
CBM32+GH64
  FNV58_09605 [QDN96233.1]
CBM35
  FNV58_27130 [QDN99179.1]
  FNV58_43760 [QDO01960.1]
CBM42
  FNV58_17935 [QDN97633.1]
CBM47+GH141+CBM13
  FNV58_05105 [QDN95541.1]
CBM48+GH13
  FNV58_07210 (GlgB) [QDN95895.1]
  FNV58_37235 (GlgB) [QDO00869.1]
  FNV58_40795 (GlgX) [QDO01493.1]
  FNV58_40755 (TreZ) [QDO01486.1]
  FNV58_37320 (GlgX) [QDO00885.1]
CBM50
  FNV58_07545 [QDN95941.1]
CBM50+GHnc
  FNV58_32545 [QDO00071.1]
CBM56+GH64
  FNV58_51570 [QDO03239.1]
CBM61+GH53
  FNV58_11965 [QDN96605.1]
CBM63
  FNV58_05230 [QDN95562.1]
CBM67+CBM67+GH78
  FNV58_05695 [QDN95642.1]
CBMnc
  FNV58_46855 [QDO04818.1]
  FNV58_25090 [QDN98834.1]
  FNV58_06470 [QDN95769.1]
  FNV58_49420 [QDO02888.1]
CBMnc+GH92+CBMnc
  FNV58_40230 [QDO04672.1]